Organism: Vaccinium macrocarpon
Source: MapMan bin assignment (PLAZA 5.0)

Genes assigned to this bin (1):
- vmacro14685

MapMan bin: Protein modification > phosphorylation > TKL protein kinase superfamily > LRR-X protein kinase families > protein kinase (LRR-Xa)
Identifier: 18.4.1.10.1
Parent bin: Protein modification > phosphorylation > TKL protein kinase superfamily > LRR-X protein kinase families
